Organism: Parvularcula marina. Proteins placed by automatic annotation (unreviewed entries).

Member: UDP-N-acetylglucosamine diphosphorylase (EC 2.7.7.23); glucosamine-1-phosphate N-acetyltransferase (EC 2.3.1.157). Genes: glmU (DX908_14335, A0A371R7P0)
  N-acetyl-alpha-D-glucosamine 1-phosphate + UTP + H(+) = UDP-N-acetyl-alpha-D-glucosamine + diphosphate [RHEA:13509]
  alpha-D-glucosamine 1-phosphate + acetyl-CoA = N-acetyl-alpha-D-glucosamine 1-phosphate + CoA + H(+) [RHEA:13725]
Member: UDP-3-O-(3-hydroxymyristoyl)glucosamine N-acyltransferase (EC 2.3.1.191). Genes: lpxD (DX908_10805, A0A371RJS9)
  a UDP-3-O-[(3R)-3-hydroxyacyl]-alpha-D-glucosamine + a (3R)-hydroxyacyl-[ACP] = a UDP-2-N,3-O-bis[(3R)-3-hydroxyacyl]-alpha-D-glucosamine + holo-[ACP] + H(+) [RHEA:53836]

Pathway: LPS lipid A biosynthesis (bacterial outer membrane biogenesis) in Parvularcula marina.
